Protein homeostasis > ubiquitin-proteasome system > ubiquitin-fold protein conjugation > RUB/NEDD8 conjugation (neddylation) > RUB conjugation E2 protein (RCE1)
Prasinoderma coloniale, MapMan bin assignment (PLAZA 5.0)

Identifier: 19.2.2.3.3
Parent bin: Protein homeostasis > ubiquitin-proteasome system > ubiquitin-fold protein conjugation > RUB/NEDD8 conjugation (neddylation)

Genes assigned to this bin (1):
- PRCOL_00003297
